Organism: Anthoceros agrestis
Source: MapMan bin assignment (PLAZA 5.0)

Genes assigned to this bin (1):
- AagrBONN_evm.TU.Sc2ySwM_228.4168

MapMan bin: Lipid metabolism > fatty acid biosynthesis > acetyl-CoA carboxylation > monomeric acetyl-CoA carboxylase
Identifier: 5.1.3.1
Parent bin: Lipid metabolism > fatty acid biosynthesis > acetyl-CoA carboxylation
